Coenzyme A biosynthesis in Devosia marina

Class: Cofactor biosynthesis. Proteins placed by automatic annotation (unreviewed entries).

Sub-pathway: CoA from (R)-pantothenate
Step 1 of 5: pantothenate kinase (EC 2.7.1.33). Genes: coaA (GO014_09060, A0A7X3FRW4)
  (R)-pantothenate + ATP = (R)-4'-phosphopantothenate + ADP + H(+) [RHEA:16373]
Step 3 of 5: phosphopantothenoylcysteine decarboxylase (EC 4.1.1.36); phosphopantothenate--cysteine ligase (CTP) (EC 6.3.2.5). Genes: coaBC (GO014_09885, A0A7X3FRA4)
  N-[(R)-4-phosphopantothenoyl]-L-cysteine + H(+) = (R)-4'-phosphopantetheine + CO2 [RHEA:16793]
  (R)-4'-phosphopantothenate + L-cysteine + CTP = N-[(R)-4-phosphopantothenoyl]-L-cysteine + CMP + diphosphate + H(+) [RHEA:19397]
Step 4 of 5: pantetheine-phosphate adenylyltransferase (EC 2.7.7.3). Genes: coaD (GO014_04510, A0A7X3K367)
  (R)-4'-phosphopantetheine + ATP + H(+) = 3'-dephospho-CoA + diphosphate [RHEA:19801]
Step 5 of 5: dephospho-CoA kinase (EC 2.7.1.24). Genes: coaE (GO014_09145, A0A7X3K415)
  3'-dephospho-CoA + ATP = ADP + CoA + H(+) [RHEA:18245]
